Pathway: Peroxisome - Battus philenor (pipe-vine swallowtail)
KEGG pathway bphi04146
Organism: Battus philenor (pipe-vine swallowtail) (Eukaryotes > Animals > Insects > Lepidoptera)
Genes are placed on KEGG's reference pathway by orthology. The organism may not use every step.
Class: Cellular Processes > Transport and catabolism

Peroxisomes are essential organelles that play a key role in redox signalling and lipid homeostasis. They contribute to many crucial metabolic processes such as fatty acid oxidation, biosynthesis of ether lipids and free radical detoxification. The biogenesis of peroxisomes starts with the early peroxins PEX3, PEX16 and PEX19 and proceeds via several steps. The import of membrane proteins into peroxisomes needs PEX19 for recognition, targeting and insertion via docking at PEX3. Matrix proteins in the cytosol are recognized by peroxisomal targeting signals (PTS) and transported to the docking complex at the peroxisomal membrane. Peroxisomes' deficiencies lead to severe and often fatal inherited peroxisomal disorders (PD). PDs are usually classified in two groups. The first group is disorders of peroxisome biogenesis which include Zellweger syndrome, and the second group is single peroxisomal enzyme deficiencies.

Interactions and regulation (reference wiring, genes placed by orthology):
Key: -> activation, -| inhibition, => induced expression, =| repressed expression, --- binding, -+- dissociation, ..> indirect effect, -/- lost interaction, ... state change.
Pex1 is linked to Pex6 (relation type not given)
Pex7 is linked to Pex5 (relation type not given)
Pex5 is linked to Pex14 (relation type not given)
Pex13 is linked to Pex14 (relation type not given)

Genes:
Pex16 (137918604): (RefSeq) peroxisomal membrane protein PEX16 [K13335]
Pex3 (137920273): (RefSeq) peroxisomal biogenesis factor 3 [K13336]
Pex19 (137922729): (RefSeq) peroxisomal biogenesis factor 19 [K13337]
Pmp70 (137931321): (RefSeq) ATP-binding cassette sub-family [K05677; EC 7.6.2.4]
member: 1 [K05676, K05677; EC 7.6.2.4, 7.6.2.4]
(ALD),: member 2 [EC:7.6.2.4]
Pex1 (137922126): (RefSeq) peroxisomal ATPase PEX1 [K13338; EC 3.6.4.-]
Pex6 (137919706): (RefSeq) peroxisomal ATPase PEX6 isoform X1 [K13339; EC 3.6.4.-]
Pex7 (137931024): (RefSeq) peroxisomal targeting signal 2 receptor [K13341]
Pex5 (137930256): peroxisomal targeting signal 1 receptor-like [K13342]
Pex14 (137933373): (RefSeq) peroxisomal membrane protein PEX14 isoform X1 [K13343]
Pex13 (137925594): (RefSeq) peroxisomal membrane protein PEX13 isoform X1 [K13344]
Pex12 (137924272): (RefSeq) peroxisome assembly protein 12 [K13345]
Pex10 (137925401): (RefSeq) peroxisome biogenesis factor 10 [K13346; EC 2.3.2.27]
137930802: peroxisome biogenesis factor 2-like [K06664; EC 2.3.2.27, 2.3.2.36]
137930445: peroxisomal membrane protein 2 [K13347]
137925819: PXMP2/4 family protein 4-like [K13348]
Mpv17 (137929772): (RefSeq) protein Mpv17 [K13348]
137930260: mpv17-like protein [K13348]
137931179: mpv17-like protein 2 [K13348]
137919460: mpv17-like protein [K13349]
Pex11ab (137921574): (RefSeq) peroxisomal membrane protein 11B [K13352]
137925241: peroxisomal membrane protein 11C-like [K13353]
137925965: peroxisomal membrane protein 11C-like [K13353]
PMP34 (137919438): (RefSeq) peroxisomal membrane protein PMP34 isoform X1 [K13354]
Hacl (137918623): (RefSeq) 2-hydroxyacyl-CoA lyase 1 isoform X1 [K12261; EC 4.1.2.63]
Amacr (137922124): (RefSeq) alpha-methylacyl-CoA racemase [K01796; EC 5.1.99.4]
137919895: probable alpha-ketoglutarate-dependent hypophosphite dioxygenase [K00477; EC 1.14.11.18]
137919925: probable phytanoyl-CoA dioxygenase [K00477; EC 1.14.11.18]
137924539: probable phytanoyl-CoA dioxygenase [K00477; EC 1.14.11.18]
137926491: acyl-coenzyme
137926550: acyl-coenzyme
137927114: acyl-coenzyme
137927125: acyl-coenzyme
137927143: acyl-coenzyme
Acox3 (137930183): peroxisomal acyl-coenzyme
137930262: peroxisomal acyl-coenzyme
Mfe2 (137921801): (RefSeq) peroxisomal multifunctional enzyme type 2 [K12405; EC 1.1.1.-, 4.2.1.107, 4.2.1.119]
ScpX (137918698): (RefSeq) sterol carrier protein 2 [K08764; EC 2.3.1.176]
137918853: sterol carrier protein 2-like [K08764; EC 2.3.1.176]
137919022: LOW QUALITY PROTEIN: sterol carrier protein 2-like [K08764; EC 2.3.1.176]
137924975: delta(3,5)-Delta(2,4)-dienoyl-CoA isomerase, mitochondrial-like [K12663; EC 5.3.3.21]
ABCD (137925282): (RefSeq) ATP-binding cassette sub-family [K05676; EC 7.6.2.4]
137918670: long-chain-fatty-acid--CoA ligase 5 isoform X1 [K01897; EC 6.2.1.3]
Acsl (137922047): (RefSeq) long-chain-fatty-acid--CoA ligase 4 [K01897; EC 6.2.1.3]
Dci (137919144): (RefSeq) enoyl-CoA delta isomerase 2 [K13239; EC 5.3.3.8]
137926655: acyl-coenzyme [K13355; EC 3.6.1.77]
CRAT (137922115): carnitine O-acetyltransferase-like isoform X1 [K00624; EC 2.3.1.7]
Dhap-at (137919718): (RefSeq) dihydroxyacetone phosphate acyltransferase isoform X1 [K00649; EC 2.3.1.42]
Agps (137932144): (RefSeq) alkylglycerone-phosphate synthase [K00803; EC 2.5.1.26]
137922638: fatty acyl-CoA reductase wat-like [K13356; EC 1.2.1.84]
137922650: fatty acyl-CoA reductase wat-like isoform X1 [K13356; EC 1.2.1.84]
137922655: putative fatty acyl-CoA reductase CG5065 [K13356; EC 1.2.1.84]
137922669: fatty acyl-CoA reductase wat-like [K13356; EC 1.2.1.84]
137922687: putative fatty acyl-CoA reductase CG5065 [K13356; EC 1.2.1.84]
137922692: putative fatty acyl-CoA reductase CG8306 [K13356; EC 1.2.1.84]
137922706: fatty acyl-CoA reductase 1 [K13356; EC 1.2.1.84]
137922745: fatty acyl-CoA reductase wat-like [K13356; EC 1.2.1.84]
137922843: fatty acyl-CoA reductase wat-like isoform X1 [K13356; EC 1.2.1.84]
137922848: putative fatty acyl-CoA reductase CG5065 [K13356; EC 1.2.1.84]
137922849: putative fatty acyl-CoA reductase CG5065 [K13356; EC 1.2.1.84]
137922850: putative fatty acyl-CoA reductase CG5065 [K13356; EC 1.2.1.84]
137922851: fatty acyl-CoA reductase 1 [K13356; EC 1.2.1.84]
137924080: fatty acyl-CoA reductase 1-like [K13356; EC 1.2.1.84]
137930140: putative fatty acyl-CoA reductase CG5065 isoform X1 [K13356; EC 1.2.1.84]
137932807: putative fatty acyl-CoA reductase CG5065 [K13356; EC 1.2.1.84]
137932808: LOW QUALITY PROTEIN: putative fatty acyl-CoA reductase CG5065 [K13356; EC 1.2.1.84]
137932810: putative fatty acyl-CoA reductase CG5065 [K13356; EC 1.2.1.84]
137932846: putative fatty acyl-CoA reductase CG5065 [K13356; EC 1.2.1.84]
137932892: putative fatty acyl-CoA reductase CG5065 [K13356; EC 1.2.1.84]
Mk (137924148): (RefSeq) mevalonate kinase [K00869; EC 2.7.1.36]
Mpk (137923307): (RefSeq) phosphomevalonate kinase [K13273; EC 2.7.4.2]
Agxt (137933400): (RefSeq) alanine--glyoxylate aminotransferase [K00830; EC 2.6.1.44, 2.6.1.45, 2.6.1.51]
Daao2 (137923334): (RefSeq) D-amino acid oxidase [K00273; EC 1.4.3.3]
Daao1 (137924787): (RefSeq) D-aspartate oxidase [K00272; EC 1.4.3.1]
137929521: isocitrate dehydrogenase [NADP] cytoplasmic-like [K00031; EC 1.1.1.42]
Idh (137930653): (RefSeq) isocitrate dehydrogenase [NADP] cytoplasmic [K00031; EC 1.1.1.42]
Hmgc (137926465): (RefSeq) hydroxymethylglutaryl-CoA lyase, mitochondrial [K01640; EC 4.1.3.4]
Hao (137929497): (RefSeq) uncharacterized protein Hao [K11517; EC 1.1.3.15]
137918550: peroxisomal catalase 1-like [K03781; EC 1.11.1.6]
137931210: catalase-like [K03781; EC 1.11.1.6]
Cat (137933030): (RefSeq) catalase [K03781; EC 1.11.1.6]
Prx5 (137932749): (RefSeq) peroxiredoxin-5, mitochondrial [K11187; EC 1.11.1.24]
Sod1 (137918470): (RefSeq) superoxide dismutase [Cu-Zn] [K04565; EC 1.15.1.1]
137930187: superoxide dismutase [Cu-Zn]-like [K04565; EC 1.15.1.1]
137930371: uncharacterized protein [K04565; EC 1.15.1.1]
137930458: superoxide dismutase [Cu-Zn]-like [K04565; EC 1.15.1.1]
137933277: superoxide dismutase [Cu-Zn]-like [K04565; EC 1.15.1.1]
Sod2 (137918719): (RefSeq) superoxide dismutase [Mn], mitochondrial [K04564; EC 1.15.1.1]
Jafrac1 (137929864): (RefSeq) peroxiredoxin 2 [K13279; EC 1.11.1.24]
137925588: xanthine dehydrogenase/oxidase-like [K00106; EC 1.17.1.4, 1.17.3.2]
137928575: uncharacterized protein [K00106; EC 1.17.1.4, 1.17.3.2]
137928618: aldehyde oxidase 1-like [K00106; EC 1.17.1.4, 1.17.3.2]
137928628: uncharacterized protein [K00106; EC 1.17.1.4, 1.17.3.2]
137931205: uncharacterized protein [K00106; EC 1.17.1.4, 1.17.3.2]
137932621: xanthine dehydrogenase-like [K00106; EC 1.17.1.4, 1.17.3.2]
ry (137932635): (RefSeq) xanthine dehydrogenase isoform X1 [K00106; EC 1.17.1.4, 1.17.3.2]
Dhrs4 (137919202): (RefSeq) dehydrogenase/reductase SDR family member 4 [K11147; EC 1.1.-.-]
